Organism: Sequoiadendron giganteum
Source: MapMan bin assignment (PLAZA 5.0)

Genes assigned to this bin (1):
- SEGI_19591

MapMan bin: Nutrient uptake > metal homeostasis > copper > regulation > copper homeostasis regulator (SPL7)
Identifier: 25.4.3.1.1
Parent bin: Nutrient uptake > metal homeostasis > copper > regulation
